5-methoxycarbonylmethyl-2-thiouridine-tRNA biosynthesis in Phaetusa simplex

Class: tRNA modification. Proteins placed by automatic annotation (unreviewed entries).

Member: tRNA carboxymethyluridine synthase (EC 2.3.1.311). Genes: Elp3 (PHASIM_R08586, A0A7L4BGU0)
  uridine(34) in tRNA + acetyl-CoA + S-adenosyl-L-methionine + H2O = 5-(carboxymethyl)uridine(34) in tRNA + 5'-deoxyadenosine + L-methionine + CoA + 2 H(+) [RHEA:61020]
Other members. Genes: Urm1 (PHASIM_R04506, A0A7L4B287), Elp6 (PHASIM_R01141, A0A7L4BJN9)
